A KEGG organism pathway
Organism: Liolophura japonica (common chiton) (Eukaryotes > Animals > other Protostomes > Mollusks)
The steps and any description are KEGG's general ones. This genome's genes are matched to them by orthology.
Only part of this genome's gene assignments is listed here.

Reaction sequence 1 (genes listed for only part of it)
(1) L-Aspartate => Iminoaspartate. L-Aspartate + NAD+ <=> Iminoaspartate + NADH + H+ (R07410, EC 1.4.1.21). Catalysed by aspartate dehydrogenase: 135476645. Alternatively: L-Aspartate + NADP+ <=> Iminoaspartate + NADPH + H+ (R07407, EC 1.4.1.21). Catalysed by aspartate dehydrogenase: 135476645.
(2) Iminoaspartate => Quinolinate. Reaction R04292.
(3) Quinolinate => Nicotinate D-ribonucleotide. Nicotinate D-ribonucleotide + Diphosphate + CO2 <=> Quinolinate + 5-Phospho-alpha-D-ribose 1-diphosphate (R03348, EC 2.4.2.19). Catalysed by nicotinate-nucleotide pyrophosphorylase (carboxylating): 135476518.
(4) Nicotinate D-ribonucleotide <=> Deamino-NAD+. ATP + Nicotinate D-ribonucleotide <=> Diphosphate + Deamino-NAD+ (R03005, EC 2.7.7.1, 2.7.7.18). Catalysed by nicotinamide mononucleotide adenylyltransferase: 135466157.
(5) Deamino-NAD+ => NAD+. ATP + Deamino-NAD+ + L-Glutamine + H2O <=> AMP + Diphosphate + NAD+ + L-Glutamate (R00257, EC 6.3.5.1). Catalysed by NAD+ synthase (glutamine-hydrolysing): 135481760.

Further reactions
Nicotinate D-ribonucleotide <=> Nicotinate. Nicotinate D-ribonucleotide + Diphosphate + ADP + Orthophosphate <=> Nicotinate + 5-Phospho-alpha-D-ribose 1-diphosphate + ATP + H2O + H+ (R01724, EC 6.3.4.21). Catalysed by nicotinate phosphoribosyltransferase: 135463677.
Nicotinate D-ribonucleoside <=> Nicotinate. Nicotinate D-ribonucleoside + Orthophosphate <=> Nicotinate + alpha-D-Ribose 1-phosphate + H+ (R02295, EC 2.4.2.1). Catalysed by purine-nucleoside phosphorylase: 135474683.
Nicotinate D-ribonucleoside => Nicotinate D-ribonucleotide. Nicotinate D-ribonucleotide + ADP <=> Nicotinate D-ribonucleoside + ATP (R03347, EC 2.7.1.173). Catalysed by nicotinamide/nicotinate riboside kinase: 135472388.
Deamino-NAD+ => Nicotinate D-ribonucleotide. Deamino-NAD+ + H2O <=> AMP + Nicotinate D-ribonucleotide (R03004, EC 3.6.1.22). Catalysed by NAD+ diphosphatase: 135473867.
NAD+ => Nicotinamide. NAD+ + H2O <=> Nicotinamide + ADP-ribose (R00102, EC 3.2.2.6). Catalysed by ADP-ribosyl cyclase 2: 135479597; NAD(+) hydrolase SARM1: 135471491.
Nicotinamide => 1-Methylnicotinamide. S-Adenosyl-L-methionine + Nicotinamide + H+ <=> S-Adenosyl-L-homocysteine + 1-Methylnicotinamide (R01269, EC 2.1.1.1). Catalysed by nicotinamide N-methyltransferase: 135477205.
NAD+ => Nicotinamide D-ribonucleotide. NAD+ + H2O <=> AMP + Nicotinamide D-ribonucleotide (R00103, EC 3.6.1.22). Catalysed by NAD+ diphosphatase: 135473867.
Nicotinamide D-ribonucleotide <=> NAD+. ATP + Nicotinamide D-ribonucleotide <=> Diphosphate + NAD+ (R00137, EC 2.7.7.1, 2.7.7.18). Catalysed by nicotinamide mononucleotide adenylyltransferase: 135466157.
NADP+ => Nicotinamide. NADP+ + Nicotinate <=> Nicotinamide + Nicotinic acid adenine dinucleotide phosphate (R00119, EC 2.4.99.20). Catalysed by ADP-ribosyl cyclase 2: 135479597.
NAD+ => Nicotinamide. NAD+ + Histone N6-acetyl-L-lysine + H2O <=> Nicotinamide + Histone-L-lysine + O-Acetyl-ADP-ribose + H+ (R10633, EC 2.3.1.286). Catalysed by NAD-dependent protein deacetylase sirtuin 1: 135476097; NAD-dependent protein deacetylase sirtuin 2: 135466642; NAD-dependent protein deacetylase sirtuin 3: 135467825; NAD-dependent protein deacetylase/lipoamidase sirtuin 4: 135476626; NAD-dependent protein deacetylase sirtuin 5: 135480296; NAD-dependent protein deacetylase sirtuin 7: 135470110.
NAD+ => Nicotinamide. NAD+ + Protein N6-acetyl-L-lysine + H2O <=> Nicotinamide + Protein lysine + O-Acetyl-ADP-ribose + H+ (R10634, EC 2.3.1.286). Catalysed by NAD-dependent protein deacetylase sirtuin 1: 135476097; NAD-dependent protein deacetylase sirtuin 2: 135466642; NAD-dependent protein deacetylase sirtuin 3: 135467825; NAD-dependent protein deacetylase/lipoamidase sirtuin 4: 135476626; NAD-dependent protein deacetylase sirtuin 5: 135480296; NAD-dependent protein deacetylase sirtuin 7: 135470110.
NAD+ <=> NADP+. NADPH + NAD+ + H+ <=> NADP+ + NADH + H+ (R13176, EC 7.1.1.1). Catalysed by proton-translocating NAD(P)+ transhydrogenase: 135463534.
Nicotinamide D-ribonucleotide <=> Nicotinamide. Nicotinamide D-ribonucleotide + Diphosphate <=> Nicotinamide + 5-Phospho-alpha-D-ribose 1-diphosphate (R01271, EC 2.4.2.12). Catalysed by nicotinamide phosphoribosyltransferase: 135470433.
Nicotinamide-beta-riboside <=> Nicotinamide. Nicotinamide-beta-riboside + Orthophosphate <=> Nicotinamide + alpha-D-Ribose 1-phosphate (R02294, EC 2.4.2.1). Catalysed by purine-nucleoside phosphorylase: 135474683.
Nicotinamide-beta-riboside => Nicotinamide D-ribonucleotide. ATP + Nicotinamide-beta-riboside <=> ADP + Nicotinamide D-ribonucleotide (R02324, EC 2.7.1.22). Catalysed by nicotinamide/nicotinate riboside kinase: 135472388.

The pathway described above: Nicotinate and nicotinamide metabolism - Liolophura japonica (common chiton)
KEGG pathway ljp00760
Class: Metabolism > Metabolism of cofactors and vitamins

Modules complete in this genome
NAD biosynthesis, tryptophan => quinolinate => NAD (M00912)
